# Two-component system - Enterococcus lactis
KEGG pathway elac02020
Organism: Enterococcus lactis (Prokaryotes > Bacteria > Bacilli > Enterococcus)
Genes are placed on KEGG's reference pathway by orthology. The organism may not use every step.
Class: Environmental Information Processing > Signal transduction

Interactions and regulation (reference wiring, genes placed by orthology)
- Orthophosphate is linked to I4Q40_04640 [phoR] (relation type not given).
- I4Q40_04640 [phoR] activates I4Q40_04645 [phoB1] by phosphorylation.
- Bacitracin/Ramoplanin A2/Vancomycin is linked to I4Q40_09210 [liaS] (relation type not given).
- I4Q40_09210 [liaS] activates I4Q40_09205 [liaR] by phosphorylation.
- I4Q40_09205 [liaR] induces expression of I4Q40_09210 [liaS] and I4Q40_09205 [liaR].
- walK activates I4Q40_11230 [vicR] by phosphorylation.
- I4Q40_02730 [braS] activates I4Q40_02725 [braR] by phosphorylation.
- I4Q40_02725 [braR] induces expression of I4Q40_10050 [bceA] and I4Q40_10045 [bceB].
- I4Q40_06950 [ciaH] inhibits I4Q40_06945 [ciaR].
- I4Q40_06945 [ciaR] induces expression of I4Q40_06945 [ciaR] and I4Q40_06950 [ciaH].
- I4Q40_08815 [arlS] activates I4Q40_08820 [arlR] by phosphorylation.
- (S)-Malate is linked to I4Q40_07955 [yufL] (relation type not given).
- I4Q40_07955 [yufL] activates I4Q40_07960 [malR].
- I4Q40_07960 [malR] induces expression of I4Q40_03630 [maeN].
- I4Q40_07325 [agrC]/I4Q40_02380 [agrC]/I4Q40_03095 [agrC] activates I4Q40_02375 [agrA] by phosphorylation.
- I4Q40_05690 [yesM]/I4Q40_07785 [yesM]/I4Q40_11935 [yesM] activates I4Q40_05695 [yesN] group (I4Q40_05695 [yesN], I4Q40_07795 [yesN], I4Q40_11850 [yesN], I4Q40_11930 [yesN]) by phosphorylation.

Genes
- I4Q40_04640: two-component sensor histidine kinase [K07636; EC 2.7.13.3]
- I4Q40_04645: response regulator transcription factor [K07658]
- I4Q40_04110: phosphate ABC transporter substrate-binding protein PstS [K02040]
- pstS (I4Q40_04625): phosphate ABC transporter substrate-binding protein PstS family protein [K02040]
- I4Q40_01360: trypsin-like peptidase domain-containing protein [K04771; EC 3.4.21.107]
- walK (I4Q40_11225): cell wall metabolism sensor histidine kinase WalK [K07652; EC 2.7.13.3]
- I4Q40_11230: response regulator transcription factor [K07668]
- dnaA (I4Q40_00005): chromosomal replication initiator protein DnaA [K02313]
- I4Q40_10050: ABC transporter ATP-binding protein [K11631]
- I4Q40_10045: ABC transporter permease [K11632]
- I4Q40_02730: sensor histidine kinase [K19081; EC 2.7.13.3]
- I4Q40_02725: response regulator transcription factor [K19082]
- dltA (I4Q40_10030): D-alanine--poly(phosphoribitol) ligase subunit DltA [K03367; EC 6.1.1.13]
- dltB (I4Q40_10025): D-alanyl-lipoteichoic acid biosynthesis protein DltB [K03739]
- dltC (I4Q40_10020): D-alanine--poly(phosphoribitol) ligase subunit DltC [K14188; EC 6.1.1.13]
- dltD (I4Q40_10015): D-alanyl-lipoteichoic acid biosynthesis protein DltD [K03740]
- mprF (I4Q40_08415): bifunctional lysylphosphatidylglycerol flippase/synthetase MprF [K14205; EC 2.3.2.3]
- mprF (I4Q40_12435): bifunctional lysylphosphatidylglycerol flippase/synthetase MprF [K14205; EC 2.3.2.3]
- I4Q40_06950: HAMP domain-containing histidine kinase [K14982; EC 2.7.13.3]
- I4Q40_06945: response regulator transcription factor [K14983]
- I4Q40_07920: M15 family metallopeptidase [K07260; EC 3.4.17.14]
- I4Q40_08815: HAMP domain-containing histidine kinase [K18940; EC 2.7.13.3]
- I4Q40_08820: response regulator transcription factor [K18941]
- I4Q40_07955: Spo0B domain-containing protein [K11614; EC 2.7.13.3]
- I4Q40_07960: response regulator [K11615]
- I4Q40_03630: 2-hydroxycarboxylate transporter family protein [K11616]
- I4Q40_02385: accessory gene regulator B family protein [K07813]
- I4Q40_07325: GHKL domain-containing protein [K07706; EC 2.7.13.3]
- I4Q40_02380: sensor histidine kinase [K07706; EC 2.7.13.3]
- I4Q40_03095: GHKL domain-containing protein [K07706; EC 2.7.13.3]
- I4Q40_02375: response regulator transcription factor [K07707]
- I4Q40_09210: sensor histidine kinase [K11617; EC 2.7.13.3]
- I4Q40_09205: response regulator transcription factor [K11618]
- I4Q40_09215: cell wall-active antibiotics response protein [K11622]
- glnA (I4Q40_10220): type I glutamate--ammonia ligase [K01915; EC 6.3.1.2]
- I4Q40_03875: RNA polymerase factor sigma-54 [K03092]
- glsA (I4Q40_07270): glutaminase A [K01425; EC 3.5.1.2]
- I4Q40_05690: histidine kinase [K07718; EC 2.7.13.3]
- I4Q40_07785: sensor histidine kinase [K07718; EC 2.7.13.3]
- I4Q40_11935: sensor histidine kinase [K07718; EC 2.7.13.3]
- I4Q40_05695: response regulator [K07720]
- I4Q40_07795: helix-turn-helix transcriptional regulator [K07720]
- I4Q40_11850: helix-turn-helix domain-containing protein [K07720]
- I4Q40_11930: response regulator transcription factor [K07720]
- I4Q40_00810: low molecular weight phosphotyrosine protein phosphatase [K25307; EC 3.1.3.48]
- I4Q40_11810: pectin esterase [K01051; EC 3.1.1.11]
